MapMan bin: Vesicle trafficking > post-Golgi trafficking > clathrin coated vesicle (CCV) machinery > AP-2 cargo adaptor complex > large subunit beta (AP1/2B)
Species: Solanum lycopersicum
Database: MapMan bin assignment (PLAZA 5.0)
Identifier: 22.3.1.3.2
Parent bin: Vesicle trafficking > post-Golgi trafficking > clathrin coated vesicle (CCV) machinery > AP-2 cargo adaptor complex

Genes assigned to this bin (1):
- LOC101252011 (beta-adaptin-like protein C)
